# Glucose-Alanine Cycle (SMP0087221, PW088240)

Organism: Bos taurus
Category: Metabolite Pathway / Metabolic
Propagated by homology from SMP0000127

## Description
The glucose-alanine cycle—also referred to in the literature as the Cahill cycle or the alanine cycle—involves muscle protein being degraded to provide more glucose to generate additional ATP for muscle contraction. It allows pyruvate and glutamate to be transported out of muscle tissue to the liver where gluconeogenesis takes place to supply the muscle tissue with more glucose as mentioned previously. To initiate the cycle, muscle and tissues that catabolize amino acids for fuel generate amino groups—most commonly in the form of glutamate—through the process of transamination. These amino groups are transferred via alanine aminotransferase to pyruvate (a product of glycolysis) to form alanine and alpha-ketoglutarate. Alanine subsequently moves through the circulatory system to the liver where the reaction previously catalyzed by alanine aminotransferase is reversed to produce pyruvate. This pyruvate is converted into glucose through the process of gluconeogenesis which subsequently is transported back to the muscle tissue. Meanwhile, glutamate dehydrogenase in the mitochondria catabolizes glutamate into ammonium. Ammonium moves on to form urea in the urea cycle.

## Proteins
Alanine aminotransferase 1 (GPT, A4IFH5); Glutamate dehydrogenase 1, mitochondrial (GLUD1, Q8HZ49); Solute carrier family 2, facilitated glucose transporter member 2 (SLC2A2, A6QPH3); Sodium-coupled neutral amino acid transporter 2 (SLC38A2, Q95M41); Solute carrier family 2, facilitated glucose transporter member 4 (SLC2A4, Q6SI69); Neutral amino acid transporter A (SLC1A4, A2VDL4); Mitochondrial glutamate carrier 1 (SLC25A22, Q08DK4)

## Metabolites
Ammonia; D-Glucose; Hydrogen Ion; L-Alanine; L-Glutamic acid; NAD; NADH; Oxoglutaric acid; Pyruvic acid; Water

## Steps
1. Transport: L-Alanine [Cytoplasm] => L-Alanine; transporter: Neutral amino acid transporter A (SLC1A4)
2. Transport: L-Alanine => L-Alanine [Cytosol]; transporter: Sodium-coupled neutral amino acid transporter 2 (SLC38A2)
3. Transport: D-Glucose => D-Glucose [Cytoplasm]; transporter: Solute carrier family 2, facilitated glucose transporter member 4 (SLC2A4)
4. Transport: D-Glucose [Cytosol] => D-Glucose; transporter: Solute carrier family 2, facilitated glucose transporter member 2 (SLC2A2)
5. L-Alanine [Cytoplasm] + Oxoglutaric acid [Cytosol] <=> Pyruvic acid [Cytoplasm] + L-Glutamic acid [Cytoplasm]; catalyst: Alanine aminotransferase 2 (GPT) in Cytoplasm, Alanine aminotransferase 1 (GPT) in Cytosol; EC 2.6.1.2
6. Transport: Hydrogen Ion [Cytosol] + L-Glutamic acid [Cytosol] => L-Glutamic acid [Mitochondrial Matrix] + Hydrogen Ion [Mitochondrial Matrix]; transporter: Mitochondrial glutamate carrier 1 (SLC25A22)
7. Water + L-Glutamic acid + NAD => Ammonia + Oxoglutaric acid + NADH; catalyst: Glutamate dehydrogenase 1, mitochondrial (GLUD1); EC 1.4.1.3; in Mitochondrial Matrix

## Linked pathways
Glycolysis (SMP0000040) via Pyruvic acid, D-Glucose; Protein Degradation via L-Glutamic acid; Urea Cycle (SMP0000059) via Ammonia; Aspartate Metabolism (SMP0000067) via Pyruvic acid; Gluconeogenesis (SMP0000128) via Pyruvic acid, D-Glucose

## References
PMID 14659072, PMID 4735572, PMID 429360, PMID 11599048, PMID 9027564, PMID 8925410